MapMan bin: Protein biosynthesis > ribosome biogenesis > small ribosomal subunit (SSU) > SSU processome > pre-40S ribosomal subunit nuclear assembly > assembly factor (RRP5)
Species: Spirodela polyrhiza
Database: MapMan bin assignment (MapMan store resource 545)
Identifier: 17.1.3.2.1.9
Parent bin: Protein biosynthesis > ribosome biogenesis > small ribosomal subunit (SSU) > SSU processome > pre-40S ribosomal subunit nuclear assembly

Genes assigned to this bin (1):
- spipo9g0011200
